Organism: Quercus lobata
Source: MapMan bin assignment (PLAZA 5.0)

Genes assigned to this bin (2):
- QL10p015507
- QL10p015509

MapMan bin: Solute transport > carrier-mediated transport > plastidial nitrite transporter (NITR2)
Identifier: 24.2.23
Parent bin: Solute transport > carrier-mediated transport
